Multi-process regulation > Rop-GTPase regulatory system > ROP GTPase effector activities > GTPase effector (RIP)
Dioscorea dumetorum, MapMan bin assignment (PLAZA 5.0)

Identifier: 27.4.5.1
Parent bin: Multi-process regulation > Rop-GTPase regulatory system > ROP GTPase effector activities

Genes assigned to this bin (2):
- DDU256G0436
- DDU879G0219
